A KEGG organism pathway
Organism: Desulfosarcina ovata subsp. sediminis (Prokaryotes > Bacteria > Thermodesulfobacteriota > Desulfosarcina)
The steps and any description are KEGG's general ones. This genome's genes are matched to them by orthology.

## Interactions and regulation (reference wiring, genes placed by orthology)
- DSCO28_04420 [cheA]/DSCO28_22300 [cheA] activates DSCO28_04410 [cheY]/DSCO28_31870 [cheY] and cheB group (cheB, DSCO28_04390 [cheB], DSCO28_04430 [cheB], DSCO28_29380 [cheB], DSCO28_37120 [cheBR], DSCO28_37690 [cheBR]) by phosphorylation.
- cheB group activates and inhibits DSCO28_00400 [mcp] group (DSCO28_00400 [mcp], DSCO28_04380 [mcp], DSCO28_15270 [mcp], DSCO28_16260 [mcp], DSCO28_25410 [mcp], DSCO28_33010 [mcp], DSCO28_34650 [mcp], DSCO28_34950 [mcp], DSCO28_35020 [mcp], DSCO28_35030 [mcp], DSCO28_35440 [mcp], DSCO28_35450 [mcp], DSCO28_35700 [mcp], DSCO28_35720 [mcp], DSCO28_38310 [mcp], DSCO28_38320 [mcp], DSCO28_38420 [mcp], DSCO28_51530 [mcp], DSCO28_51560 [mcp], DSCO28_51610 [mcp], DSCO28_53470 [mcp], DSCO28_55370 [mcp], DSCO28_65600 [mcp]) by demethylation.
- DSCO28_00400 [mcp] group activates the complex of cheW-2_1/cheW-2_2/DSCO28_25400 [cheW] + DSCO28_04420 [cheA]/DSCO28_22300 [cheA].
- DSCO28_04410 [cheY]/DSCO28_31870 [cheY] acts indirectly on the complex of DSCO28_03700 [fliN]/DSCO28_69520 [fliN] + fliM + fliG.
- The complex of DSCO28_03700 [fliN]/DSCO28_69520 [fliN] + fliM + fliG acts indirectly on the complex of pomA/DSCO28_03920 [motA] + DSCO28_03910 [motB]/DSCO28_42360 [motB].
- cheR1 group (cheR1, cheR, DSCO28_37120 [cheBR], DSCO28_37690 [cheBR]) activates and inhibits DSCO28_00400 [mcp] group by methylation.
- cheX64H inhibits DSCO28_04410 [cheY]/DSCO28_31870 [cheY] by dephosphorylation.
- DSCO28_03700 [fliN]/DSCO28_69520 [fliN] inhibits DSCO28_04410 [cheY]/DSCO28_31870 [cheY] by dephosphorylation.
- D-Ribose activates DSCO28_26670 [rbsB].

## Genes
- DSCO28_00400: hypothetical protein [K03406]
- DSCO28_04380: methyl-accepting chemotaxis protein [K03406]
- DSCO28_15270: hypothetical protein [K03406]
- DSCO28_16260: methyl-accepting chemotaxis protein [K03406]
- DSCO28_25410: hypothetical protein [K03406]
- DSCO28_33010: methyl-accepting chemotaxis protein [K03406]
- DSCO28_34650: methyl-accepting chemotaxis protein [K03406]
- DSCO28_34950: methyl-accepting chemotaxis sensory transducer [K03406]
- DSCO28_35020: methyl-accepting chemotaxis sensory transducer [K03406]
- DSCO28_35030: hypothetical protein [K03406]
- DSCO28_35440: methyl-accepting chemotaxis protein [K03406]
- DSCO28_35450: methyl-accepting chemotaxis protein [K03406]
- DSCO28_35700: methyl-accepting chemotaxis sensory transducer [K03406]
- DSCO28_35720: hypothetical protein [K03406]
- DSCO28_38310: methyl-accepting chemotaxis protein [K03406]
- DSCO28_38320: methyl-accepting chemotaxis protein [K03406]
- DSCO28_38420: hypothetical protein [K03406]
- DSCO28_51530: hypothetical protein [K03406]
- DSCO28_51560: hypothetical protein [K03406]
- DSCO28_51610: methyl-accepting chemotaxis protein [K03406]
- DSCO28_53470: methyl-accepting chemotaxis protein [K03406]
- DSCO28_55370: hypothetical protein [K03406]
- DSCO28_65600: hypothetical protein [K03406]
- DSCO28_26670: hypothetical protein [K10439]
- DSCO28_04420: hypothetical protein [K03407; EC 2.7.13.3]
- DSCO28_22300: hypothetical protein [K03407; EC 2.7.13.3]
- cheW-2_1 (DSCO28_04400): chemotaxis protein CheW [K03408]
- cheW-2_2 (DSCO28_22310): chemotaxis protein CheW [K03408]
- DSCO28_25400: chemotaxis protein W [K03408]
- DSCO28_04410: response regulator [K03413]
- DSCO28_31870: response regulator [K03413]
- cheX64H (DSCO28_01070): chemotaxis protein CheX [K03409]
- DSCO28_04390: chemotaxis response regulator protein-glutamate methylesterase [K03412; EC 3.1.1.61, 3.5.1.44]
- DSCO28_04430: hypothetical protein [K03412; EC 3.1.1.61, 3.5.1.44]
- cheB (DSCO28_22320): chemotaxis response regulator protein-glutamate methylesterase [K03412; EC 3.1.1.61, 3.5.1.44]
- DSCO28_29380: hypothetical protein [K03412; EC 3.1.1.61, 3.5.1.44]
- DSCO28_37120: chemotaxis protein CheR [K13924; EC 2.1.1.80, 3.1.1.61]
- DSCO28_37690: chemotaxis protein CheR [K13924; EC 2.1.1.80, 3.1.1.61]
- cheR1 (DSCO28_22330): chemotaxis protein methyltransferase [K00575; EC 2.1.1.80]
- cheR (DSCO28_29370): chemotaxis protein R [K00575; EC 2.1.1.80]
- fliG (DSCO28_03610): flagellar motor switch protein FliG [K02410]
- fliM (DSCO28_03690): flagellar motor switch protein FliM [K02416]
- DSCO28_03700: hypothetical protein [K02417]
- DSCO28_69520: hypothetical protein [K02417]
- DSCO28_03920: flagellar motor protein PomA [K02556]
- pomA (DSCO28_42370): flagellar motor protein MotP [K02556]
- DSCO28_03910: chemotaxis protein MotB [K02557]
- DSCO28_42360: chemotaxis protein MotB [K02557]

The pathway described above: Bacterial chemotaxis - Desulfosarcina ovata subsp. sediminis
KEGG pathway dov02030
Class: Cellular Processes > Cell motility
